Organism: Desulfosarcina ovata subsp. ovata. Proteins placed by automatic annotation (unreviewed entries).

Sub-pathway: L-methionine from S-methyl-5-thio-alpha-D-ribose 1-phosphate
Step 1 of 6: S-methyl-5-thioribose-1-phosphate isomerase (EC 5.3.1.23). Genes: mtnA (DSCOOX_64640, A0A5K8ANS3)
  5-(methylsulfanyl)-alpha-D-ribose 1-phosphate = 5-(methylsulfanyl)-D-ribulose 1-phosphate [RHEA:19989]

Pathway: L-methionine biosynthesis via salvage pathway (amino-acid biosynthesis) in Desulfosarcina ovata subsp. ovata.
